Glycolysis in Novosphingobium kunmingense

Class: Carbohydrate degradation. Proteins placed by automatic annotation (unreviewed entries).

Sub-pathway: D-glyceraldehyde 3-phosphate and glycerone phosphate from D-glucose
Step 2 of 4: glucose-6-phosphate isomerase (EC 5.3.1.9). Genes: pgi (B0I00_0906, A0A2N0I3G3)
  alpha-D-glucose 6-phosphate = beta-D-fructose 6-phosphate [RHEA:11816]

Sub-pathway: D-glyceraldehyde 3-phosphate from glycerone phosphate
Step 1 of 1: triose-phosphate isomerase (EC 5.3.1.1). Genes: tpiA (B0I00_0729, A0A2N0I2W4)
  D-glyceraldehyde 3-phosphate = dihydroxyacetone phosphate [RHEA:18585]

Sub-pathway: pyruvate from D-glyceraldehyde 3-phosphate
Step 2 of 5: phosphoglycerate kinase (EC 2.7.2.3). Genes: pgk (B0I00_0345, A0A2N0I1U4)
  (2R)-3-phosphoglycerate + ATP = (2R)-3-phospho-glyceroyl phosphate + ADP [RHEA:14801]
Step 3 of 5: phosphoglycerate mutase (2,3-diphosphoglycerate-dependent) (EC 5.4.2.11); phosphoglycerate mutase (2,3-diphosphoglycerate-independent) (EC 5.4.2.12). Genes: gpmA (B0I00_2726, A0A2N0H582)
  (2R)-2-phosphoglycerate = (2R)-3-phosphoglycerate [RHEA:15901]
Step 4 of 5: phosphopyruvate hydratase (EC 4.2.1.11). Genes: eno (B0I00_0451, A0A2N0I248)
  (2R)-2-phosphoglycerate = phosphoenolpyruvate + H2O [RHEA:10164]
Step 5 of 5: pyruvate kinase (EC 2.7.1.40). Genes: B0I00_2439 (A0A2N0H7D0)
  pyruvate + ATP = phosphoenolpyruvate + ADP + H(+) [RHEA:18157]

Not placed at a step:
Other members. Genes: B0I00_0346 (A0A2N0I1V2)
